A KEGG organism pathway
Organism: Electrophorus electricus (electric eel) (Eukaryotes > Animals > Fishes > Gymnotiformes)
Genes are placed on KEGG's reference pathway by orthology. The organism may not use every step.

[Interactions and regulation (reference wiring, genes placed by orthology)]
  tnfrsf1a/si:ch211-112c15.8 activates fadd.
  fadd activates casp8 group (casp8, casp20, casp10, casp22).
  casp8 group activates casp7.
  bida/bcl2l11 inhibits bcl2b/bcl2a/bcl2l1.
  bcl2b/bcl2a/bcl2l1 inhibits baxb/baxa/zgc:153993.
  diablob/diabloa inhibits birc2 group (birc2, xiap, birc5a, birc5b, 113571426 [BIRC5]).
  birc2 group inhibits casp9, casp7 and casp3b/casp3a.
  casp9 activates casp7 and casp3b/casp3a.
  htra2 inhibits birc2 group.
  septin4b inhibits birc2 group.
  cycsb activates apaf1/113576600 [APAF1].
  apaf1/113576600 [APAF1] activates casp9.
  mapk9 group (mapk9, mapk8b, mapk8a, mapk10, 113586306 [JNK]) indirectly activates apaf1/113576600 [APAF1].
  birc7 inhibits casp7.
  ngfra/nradd/ngfrb activates fadd.

[Genes]
  113576600: apoptotic protease-activating factor [K02084]
  apaf1 (113591451): apoptotic protease-activating factor [K02084]
  zgc:153993 (113578802): apoptosis regulator BAX-like [K02159]
  baxb (113580268): apoptosis regulator BAX-like [K02159]
  baxa (113589910): apoptosis regulator BAX [K02159]
  bcl2b (113570065): apoptosis regulator Bcl-2 isoform X1 [K02161]
  bcl2a (113573821): apoptosis regulator Bcl-2 [K02161]
  casp3b (113581517): caspase-3 isoform X1 [K02187; EC 3.4.22.56]
  casp3a (113586537): caspase-3-like [K02187; EC 3.4.22.56]
  fadd (113578454): FAS-associated death domain protein isoform X1 [K02373]
  boka (113575909): Bcl-2-related ovarian killer protein [K02561]
  bokb (113588858): Bcl-2-related ovarian killer protein [K02561]
  ngfra (113569912): tumor necrosis factor receptor superfamily member 16 [K02583]
  nradd (113570683): tumor necrosis factor receptor superfamily member 16 [K02583]
  ngfrb (113576858): tumor necrosis factor receptor superfamily member 16 [K02583]
  si:ch211-112c15.8 (113569968): tumor necrosis factor receptor superfamily member 1A [K03158]
  tnfrsf1a (113575300): tumor necrosis factor receptor superfamily member 1A [K03158]
  casp7 (113586620): caspase-7 isoform X1 [K04397; EC 3.4.22.60]
  casp8 (113574024): caspase-8-like [K04398; EC 3.4.22.61]
  casp20 (113574035): caspase-8-like [K04398; EC 3.4.22.61]
  casp10 (113582334): caspase-8-like [K04398; EC 3.4.22.61]
  casp22 (113588302): caspase-8-like [K04398; EC 3.4.22.61]
  casp9 (113576299): caspase-9 isoform X1 [K04399; EC 3.4.22.62]
  mapk9 (113571260): mitogen-activated protein kinase 9-like [K04440; EC 2.7.11.24]
  mapk8b (113574265): mitogen-activated protein kinase 8 isoform X1 [K04440; EC 2.7.11.24]
  mapk8a (113578033): mitogen-activated protein kinase 8B isoform X1 [K04440; EC 2.7.11.24]
  mapk10 (113586292): mitogen-activated protein kinase 10 [K04440; EC 2.7.11.24]
  113586306: mitogen-activated protein kinase 10-like [K04440; EC 2.7.11.24]
  bcl2l1 (113587984): bcl-2-like protein 1 [K04570]
  xiap (113581375): E3 ubiquitin-protein ligase XIAP [K04725; EC 2.3.2.27]
  bida (113573581): BH3 interacting domain death agonist [K04726]
  becn1 (113576843): beclin-1 [K08334]
  htra2 (113585783): serine protease HTRA2, mitochondrial [K08669; EC 3.4.21.108]
  113571426: baculoviral IAP repeat-containing protein 5-like isoform X1 [K08731]
  birc5a (113577672): baculoviral IAP repeat-containing protein 5.2-like [K08731]
  birc5b (113590300): baculoviral IAP repeat-containing protein 5.1-like [K08731]
  cycsb (113582741): cytochrome c [K08738]
  diablob (113573455): diablo homolog, mitochondrial [K10522]
  diabloa (113587637): diablo homolog, mitochondrial-like [K10522]
  birc6 (113590257): LOW QUALITY PROTEIN: baculoviral IAP repeat-containing protein 6 [K10586; EC 2.3.2.23]
  birc2 (113573611): baculoviral IAP repeat-containing protein 2 [K16060]
  birc7 (113583104): baculoviral IAP repeat-containing protein 7-like isoform X1 [K16061]
  bcl2l11 (113588707): bcl-2-like protein 11 [K16341]
  septin4b (113590496): LOW QUALITY PROTEIN: septin-4-like [K16943]

The pathway described above: Apoptosis - multiple species - Electrophorus electricus (electric eel)
KEGG pathway eee04215
Class: Cellular Processes > Cell growth and death
